RNA processing > RNA modification > mRNA methylation > adenosine N6-methylation > adenosine N6-methyltransferase complex > component MTB
Amborella trichopoda, MapMan bin assignment (PLAZA 5.0)

Identifier: 16.5.8.1.1.2
Parent bin: RNA processing > RNA modification > mRNA methylation > adenosine N6-methylation > adenosine N6-methyltransferase complex

Genes assigned to this bin (1):
- ATR0618G373
